Quorum sensing - Candidatus Cloacimonas acidaminovorans
KEGG pathway caci02024
Organism: Candidatus Cloacimonas acidaminovorans (Prokaryotes > Bacteria > Cloacimonadota > Cloacimonas)
Projected from a reference pathway through KEGG orthologs, so not all of it need apply to this organism.
Class: Cellular Processes > Cellular community - prokaryotes

Genes
  ribD (CLOAM1819): riboflavin biosynthesis protein RibD [K11752; EC 3.5.4.26, 1.1.1.193]
  CLOAM0544: Preprotein translocase subunit YidC (modular protein) [K03217]
  putative serine peptidase precursor (CLOAM0304): putative signal peptide [K14645; EC 3.4.21.-]
  secE (CLOAM0462): Preprotein translocase subunit SecE [K03073]
  secG (CLOAM1170): protein-export membrane protein secG, essential membrane protein [K03075]
  secY (CLOAM1120): preprotein translocase secY subunit, essential membrane protein [K03076]
  yajC (CLOAM0006): Preprotein translocase subunit YajC [K03210]
  secA (CLOAM1732): preprotein translocase secA subunit, essential ATPase protein [K03070; EC 7.4.2.8]
  ftsY (CLOAM0799): Cell division protein FtsY [K03110]
  ffh (CLOAM1602): Signal Recognition Particle (SRP) component with 4.5S RNA (ffs) [K03106; EC 3.6.5.4]
